Path2Models BMID000000140437: Reactions with no subsystem (part 1 of 4)
Organism: Thermotoga sp. (strain RQ2)
515 reactions and 297 genes.

reaction | equation | compartment | EC | gene rule | PMID
MNXR17318_i: R07464 | 4-methyl-5-(2-phosphonatooxyethyl)thiazole(2-) <=> C15815 + 1-deoxy-D-xylulose 5-phosphate(2-) + L-tyrosine zwitterion | intracellular | - | TRQ2_1553 | -
RXN-14007 | 1-methylthio-xylulose 5-phosphate: C6H11O7PS + 2 H(+) <=> 1-deoxy-D-xylulose 5-phosphate(2-) + methanethiol | intracellular | - | - | -
MNXR585_i: O-acetyl-L-homoserine:methanethiol 3-amino-3-carboxypropyltransferase | H(+) + acetate + L-methionine zwitterion <=> methanethiol + O-acetyl-L-homoserine zwitterion | intracellular | 2.5.1.49, 4.2.99.10 | MetaCyc_GH49_45_MONOMER | -
MNXR24802_i | 2-iminoacetate + 1-deoxy-D-xylulose 5-phosphate(2-) + a thiocarboxy-adenylated-[ThiS-Protein] <=> a ThiS sulfur-carrier protein + 2 H2O + (R,Z)- 2-(2-carboxy-4-methylthiazol-5(2H)-ylidene)ethyl phosphate | intracellular | 2.8.1.10 | - | -
MNXR24017_i | diphosphate(3-) + a carboxy-adenylated-[ThiS sulfur-carrier protein] <=> a ThiS sulfur-carrier protein + ATP | intracellular | 2.7.7.73 | - | -
MNXR57578_i | 2 H(+) + 2-iminoacetate + 5'-deoxyadenosine + L-methionine zwitterion + 4-methylphenol + an oxidized electron acceptor <=> S-adenosyl-L-methionine + AH2 + L-tyrosine zwitterion | intracellular | 4.1.99.19 | MetaCyc_GH49_1602_MONOMER | -
MNXR56715_i: ammonia:acceptor oxidoreductase | AH2 + hydroxylamine <=> NH4(+) + H2O + an oxidized electron acceptor | intracellular | 1.7.99.1 | MetaCyc_GH49_1694_MONOMER | -
MNXR56309_i: NADH:acceptor oxidoreductase | H(+) + NADH(2-) + an oxidized electron acceptor <=> AH2 + NAD(+) | intracellular | 1.6.99.3, 1.6.99.5 | MetaCyc_GH49_1654_MONOMER or MetaCyc_GH49_739_MONOMER or MetaCyc_GH49_738_MONOMER or MetaCyc_GH49_966_MONOMER or MetaCyc_GH49_1361_MONOMER or MetaCyc_GH49_1652_MONOMER or MetaCyc_GH49_1656_MONOMER | -
MNXR56677_i: succinate:acceptor oxidoreductase | AH2 + fumarate(2-) <=> succinate(2-) + an oxidized electron acceptor | intracellular | 1.3.99.1 | MetaCyc_GH49_533_MONOMER | -
MNXR63289_i | H(+) + 2-acetyllactate + an oxidized electron acceptor <=> CO(2) + butane-2,3-dione + AH2 | intracellular | - | - | -
MNXR62255_i | 2 H(+) + ascorbate + an oxidized electron acceptor <=> AH2 + Ascorbate radical | intracellular | - | - | -
MNXR57817_i: hydrogen:(acceptor) oxidoreductase | AH2 <=> an oxidized electron acceptor + H2 | intracellular | 1.12.1.2, 1.12.2.1, 1.12.99.6 | MetaCyc_GH49_1362_MONOMER | -
MNXR55423_i: R09094 | H(+) + formate <=> CO(2) + H2 | intracellular | - | MetaCyc_GH49_1656_MONOMER | -
MNXR4132_i: pyruvate:NAD+ 2-oxidoreductase (CoA-acetylating) | CoA + pyruvate + NAD(+) <=> NADH(2-) + CO(2) + acetyl-CoA(4-) | intracellular | 1.2.1.-, 1.2.1.51, 1.2.4.1, 1.8.1.4, 2.3.1.12 | TRQ2_0546 or TRQ2_0927 or TRQ2_0928 or TRQ2_0929 or TRQ2_0930 or MetaCyc_GH49_563_MONOMER | -
R10219_i: Tetrahydrosarcinapterin + Acetyl-CoA <=> 5-Methyl-H4SPT + CoA + CO | 5,6,7,8-tetrahydrosarcinapterin + acetyl-CoA(4-) <=> 5-methyltetrahydrosarcinapterin(4-) + CoA + carbon monoxide(1+) | intracellular | 2.3.1.- | TRQ2_0538 | -
MNXR24111_i | CoA + a [pyruvate dehydrogenase E2 protein] N6-S-acetyldihydrolipoyl-L-lysine <=> a [pyruvate dehydrogenase E2 protein] N6-dihydrolipoyl-L-lysine + acetyl-CoA(4-) | intracellular | 2.3.1.12 | - | -
MNXR24110_i | H(+) + NADH(2-) + a [pyruvate dehydrogenase E2 protein] N6-lipoyl-L-lysine <=> a [pyruvate dehydrogenase E2 protein] N6-dihydrolipoyl-L-lysine + NAD(+) | intracellular | 1.8.1.4 | MetaCyc_GH49_563_MONOMER | -
MNXR595_i: 2-Oxoglutarate dehydrogenase complex | CoA + 2-oxoglutarate + NAD(+) <=> NADH(2-) + CO(2) + succinyl-CoA(5-) | intracellular | 1.2.1.52, 1.2.4.2, 1.8.1.4, 2.3.1.61 | TRQ2_0048 or TRQ2_0049 or TRQ2_0528 or TRQ2_0529 or TRQ2_0546 or TRQ2_1064 or TRQ2_1065 or TRQ2_1066 or TRQ2_1067 or TRQ2_1650 or TRQ2_1651 | -
MNXR48458_i: 2-oxoglutarate:[dihydrolipoyllysine-residue succinyltransferase]-lipoyllysine 2-oxidoreductase (decarboxylating, acceptor-succinylating) | 2 H(+) + 2-oxoglutarate + Enzyme N6-(lipoyl)lysine <=> CO(2) + [Dihydrolipoyllysine-residue succinyltransferase] S-succinyldihydrolipoyllysine | intracellular | 1.2.4.2 | TRQ2_0048 or TRQ2_0049 or TRQ2_0528 or TRQ2_0529 or TRQ2_0546 or TRQ2_1064 or TRQ2_1065 or TRQ2_1066 or TRQ2_1067 or TRQ2_1650 or TRQ2_1651 | -
MNXR5662_i: RXN-13158.c | NAD(+) + (2R,3S)-3-isopropylmalate(2-) <=> NADH(2-) + CO(2) + 4-methyl-2-oxopentanoate | intracellular | 1.1.1.85 | TRQ2_0381 or MetaCyc_GH49_387_MONOMER | -
MNXR3069_i | D-threo-isocitrate(3-) + NADP(+) <=> CO(2) + 2-oxoglutarate + NADPH | intracellular | 1.1.1.42 | MetaCyc_GH49_1719_MONOMER | -
MNXR61343_i: L-glutamate:ferredoxin oxidoreductase (deaminating) | 3 H(+) + NH4(+) + 2 reduced ferredoxin + 2-oxoglutarate <=> 2 oxidized ferredoxin + H2O + L-glutamate | intracellular | 1.4.7.1 | MetaCyc_GH49_557_MONOMER or MetaCyc_GH49_1802_MONOMER | -
RXN-14040 | 2 reduced ferredoxin + NADP(+) + H(+) <=> 2 oxidized ferredoxin + NADPH | intracellular | - | MetaCyc_GH49_1345_MONOMER | -
MNXR2293_i: Ferredoxin:NADP+ oxidoreductase | H(+) + 2 reduced ferredoxin + NADP(+) <=> 2 oxidized ferredoxin + NADPH | intracellular | 1.18.1.2 | - | -
MNXR61479_i | CO(2) + reduced ferredoxin + propanoyl-CoA <=> CoA + 2-oxobutanoate + oxidized ferredoxin | intracellular | 1.2.7.2 | MetaCyc_GH49_1701_MONOMER | -
RXN-14033 | alpha-aminobutyric acid + H2O <=> 2-oxobutanoate + NH4(+) + 2 H(+) | intracellular | - | MetaCyc_GH49_1599_MONOMER | -
MNXR5580_i | NH4(+) + 2-oxobutanoate <=> L-homoserine zwitterion | intracellular | 4.4.1.1 | MetaCyc_GH49_1599_MONOMER | -
RXN-14049 | L-homoserine zwitterion <=> H(+) + 2-aminobut-2-enoate: C4H6NO2 + H2O | intracellular | - | MetaCyc_GH49_1599_MONOMER | -
RXN-14048 | L-cystathionine dizwitterion <=> H(+) + 2-aminobut-2-enoate: C4H6NO2 + L-cysteine zwitterion | intracellular | - | MetaCyc_GH49_1599_MONOMER | -
MNXR15807_i: O3-acetyl-L-serine:thiosulfate 2-amino-2-carboxyethyltransferase (reducing, L-cysteine-forming) | H(+) + thioredoxin + trioxidosulfanidosulfate(1-) + O-acetyl-L-serine zwitterion <=> thioredoxin disulfide + acetate + L-cysteine zwitterion + HSO(3)(-) | intracellular | 2.5.1.47, 2.5.1.49, 4.2.99.8 | TRQ2_0264 or TRQ2_0045 | -
MNXR1171_i: citrate oxaloacetate-lyase (forming acetate from the pro-S carboxymethyl group of citrate) | citrate <=> acetate + oxaloacetate | intracellular | 4.1.3.6 | TRQ2_0647 | -
MNXR15376_i: O3-Acetyl-L-serine acetate-lyase (adding hydrogen sulfide) | 2 H(+) + acetate + L-selenocysteine zwitterion <=> H(+) + O-acetyl-L-serine zwitterion + hydrogen selenide | intracellular | 2.5.1.47 | MetaCyc_GH49_269_MONOMER | -
MNXR36842_i | H2O + acetylxylan <=> acetate + xylan | intracellular | 3.1.1.72 | MetaCyc_GH49_520_MONOMER or MetaCyc_GH49_901_MONOMER | -
MNXR37949_i | H2O + xylan <=> alpha-D-xylose | intracellular | 3.2.1.177 | MetaCyc_GH49_641_MONOMER | -
MNXR22119_i | beta-D-glucose + alpha-D-xylose <=> isoprimeverose + H2O | intracellular | 3.2.1.177 | MetaCyc_GH49_641_MONOMER | -
MNXR52452_i | a menaquinol + oxaloacetate <=> a menaquinone + (S)-malate | intracellular | 1.1.5.4 | - | -
MNXR52112_i | succinate(2-) + a menaquinone <=> a menaquinol + fumarate(2-) | intracellular | 1.3.5.4 | MetaCyc_GH49_533_MONOMER | -
MNXR63934_i | protoporphyrinogen(2-) + 3 a menaquinone <=> 3 a menaquinol + Protoporphyrin | intracellular | 1.3.5.3 | - | -
MNXR63898_i | 2 H(+) + H2 + a menaquinone <=> 2 H(+) + a menaquinol | intracellular | 1.12.99.6 | MetaCyc_GH49_1362_MONOMER | -
MNXR22505_i | L-canavanine + fumarate(2-) <=> canavaninosuccinate | intracellular | 4.3.2.1 | MetaCyc_GH49_1076_MONOMER | -
MNXR20784_i | H(+) + canavaninosuccinate + diphosphate(3-) + AMP <=> O-ureidohomoserine + ATP + L-aspartate(1-) | intracellular | 6.3.4.5 | MetaCyc_GH49_1077_MONOMER | -
MNXR23556_i | carbamoyl phosphate(2-) + L-canaline <=> O-ureidohomoserine + phosphate | intracellular | 2.1.3.- | MetaCyc_GH49_1771_MONOMER | -
MNXR8594_i: L-aspartate:NADP+ oxidoreductase (deaminating) | H2O + L-aspartate(1-) + NADP(+) <=> H(+) + NH4(+) + oxaloacetate + NADPH | intracellular | 1.4.1.21 | MetaCyc_GH49_1222_MONOMER | -
MNXR57584_i: pyridoxal 5'-phosphate synthase (glutamine hydrolyzing) | H(+) + pyridoxal 5'-phosphate + 4 H2O + phosphate <=> NH4(+) + D-glyceraldehyde 3-phosphate + D-ribose 5-phosphate | intracellular | 4.3.3.6 | MetaCyc_GH49_473_MONOMER | -
MNXR59040_i: pyridoxal 5'-phosphate synthase (glutamine hydrolyzing) | H(+) + pyridoxal 5'-phosphate + 3 H2O + L-glutamate + phosphate <=> L-glutamine zwitterion + D-glyceraldehyde 3-phosphate + D-ribose 5-phosphate | intracellular | 4.3.3.6 | MetaCyc_GH49_473_MONOMER | -
MNXR63614_i | 2 H2O + 2 ATP + 2 L-glutamine zwitterion + cobyrinate <=> 3 H(+) + 2 ADP + 2 L-glutamate + 2 phosphate + cob(II)yrinic acid a,c diamide(4-) | intracellular | 6.3.5.11 | MetaCyc_GH49_21_MONOMER or MetaCyc_GH49_1298_MONOMER or MetaCyc_GH49_1576_MONOMER or MetaCyc_GH49_1577_MONOMER | -
MNXR37110_i | ATP + an N10-formyl-tetrahydrofolate + L-glutamate <=> ADP + an N10-formyl-tetrahydrofolate + phosphate | intracellular | 6.3.2.17 | - | -
MNXR22734_i | ADP + an N10-formyl-tetrahydrofolate + phosphate <=> a tetrahydrofolate-glutamate + ATP + formate | intracellular | 6.3.4.3 | MetaCyc_GH49_1091_MONOMER | -
MNXR2552_i: glycinamide ribonucleotide transformylase | H(+) + N(2)-formyl-N(1)-(5-phospho-D-ribosyl)glycinamide(2-) + ADP + phosphate <=> ATP + formate + N(1)-(5-phospho-D-ribosyl)glycinamide(1-) | intracellular | 2.1.2.- | MetaCyc_GH49_1621_MONOMER | -
MNXR7342_i: Formyl-L-methionyl peptide amidohydrolase | H2O + formyl-L-methionyl peptide <=> H(+) + formate + methionyl peptide | intracellular | 3.5.1.88 | MetaCyc_GH49_1204_MONOMER | -
MNXR2834_i: GTP 7,8-8,9-dihydrolase | H2O + GTP <=> H(+) + formate + 7,8-dihydroneopterin 3'-triphosphate(4-) | intracellular | 3.5.4.16 | MetaCyc_GH49_937_MONOMER | -
MNXR20824_i | H2O + GTP <=> H(+) + diphosphate(3-) + 7,8-dihydro-D-neopterin 2',3'-cyclic phosphate(1-) + formate | intracellular | 3.5.4.n2 | MetaCyc_GH49_937_MONOMER | -
MNXR22038_i | H(+) + a reduced hydrogenase 3 + CO(2) <=> an oxidized hydrogenase 3 + formate | intracellular | - | - | -
MNXR62576_i | 2 H(+) + a reduced hydrogenase 3 <=> an oxidized hydrogenase 3 + H2 | intracellular | - | MetaCyc_GH49_1362_MONOMER | -
MNXR56779_i: hydrogen:ferredoxin oxidoreductase | 2 H(+) + reduced ferredoxin <=> oxidized ferredoxin + H2 | intracellular | 1.12.7.2, 1.12.99.- | MetaCyc_GH49_765_MONOMER or MetaCyc_GH49_1362_MONOMER | -
MNXR61480_i | CO(2) + 2 reduced ferredoxin + succinyl-CoA <=> CoA + 2 oxidized ferredoxin + 2-oxoglutarate | intracellular | 1.2.7.3 | MetaCyc_GH49_49_MONOMER or MetaCyc_GH49_545_MONOMER | -
MNXR61180_i: plastocyanin:ferredoxin oxidoreductase (light-dependent) | reduced ferredoxin + an oxidized plastocyanin <=> oxidized ferredoxin + hnu + a reduced plastocyanin | intracellular | 1.97.1.12 | - | -
MNXR26753_i | 2 plastoquinol-9 + dioxygen <=> 2 plastoquinone-9 + 2 H2O + 4 hnu | intracellular | 1.10.3.9 | - | -
MNXR60778_i: Plastoquinol:oxidized-plastocyanin oxidoreductase | 2 H(+) + plastoquinol-9 + 2 an oxidized plastocyanin <=> 4 H(+) + plastoquinone-9 + 2 a reduced plastocyanin | intracellular | 1.10.9.1, 1.10.99.1 | - | -
MNXR57497_i: hydrogen:NAD+, ferredoxin oxidoreductase | 5 H(+) + NADH(2-) + 2 reduced ferredoxin <=> 2 oxidized ferredoxin + NAD(+) + 2 H2 | intracellular | 1.12.1.4 | MetaCyc_GH49_1362_MONOMER | -
MNXR56781_i: Hydrogen:NAD+ oxidoreductase | H(+) + NADH(2-) <=> NAD(+) + H2 | intracellular | 1.12.1.2, 1.8.1.15 | MetaCyc_GH49_1362_MONOMER | -
MNXR56780_i: hydrogen:NADP+ oxidoreductase | H(+) + NADPH <=> NADP(+) + H2 | intracellular | 1.12.1.2, 1.12.1.3 | MetaCyc_GH49_1362_MONOMER | -
MNXR5632_i | H(+) + oxalatosuccinate(3-) + NADPH <=> D-threo-isocitrate(3-) + NADP(+) | intracellular | 1.1.1.-, 1.1.1.42 | MetaCyc_GH49_1719_MONOMER | -
MNXR444_i | H2O + cis-aconitate(3-) <=> D-threo-isocitrate(3-) | intracellular | 4.2.1.3 | - | -
MNXR20356_i | H(+) + an oxidized flavodoxin + NADPH <=> a reduced flavodoxin + NADP(+) | intracellular | 1.18.1.2 | MetaCyc_GH49_1345_MONOMER | -
MNXR62120_i | H2O + 2'-deoxyribonucleoside triphosphate + an oxidized flavodoxin <=> a reduced flavodoxin + ribonucleoside triphosphate | intracellular | - | MetaCyc_GH49_567_MONOMER | -
MNXR24365_i | H2O + dATP + an oxidized flavodoxin <=> ATP + a reduced flavodoxin | intracellular | - | - | -
MNXR24364_i | H2O + an oxidized flavodoxin + dUTP(3-) <=> UTP (3-) + a reduced flavodoxin | intracellular | - | - | -
MNXR24363_i | H2O + dCTP(3-) + an oxidized flavodoxin <=> a reduced flavodoxin + CTP(3-) | intracellular | - | - | -
MNXR24366_i | H2O + dGTP(3-) + an oxidized flavodoxin <=> a reduced flavodoxin + GTP | intracellular | - | - | -
MNXR9881_i | 2 H2O + CTP(3-) <=> H(+) + 2 H(+) + CMP + 2 phosphate | intracellular | 3.6.1.5 | - | -
MNXR63932_i | H(+) + a 1,2-diacylglycerol-3-phosphate + CTP(3-) <=> diphosphate(3-) + a CDP-2,3,4-saturated-diacylglycerol | intracellular | 2.7.7.41 | MetaCyc_GH49_1475_MONOMER | -
MNXR59141_i: Deoxynucleoside triphosphate:DNA deoxynucleotidyltransferase | 2'-deoxyribonucleoside triphosphate + DNA <=> diphosphate(3-) + DNA | intracellular | 2.7.7.31, 2.7.7.49, 2.7.7.7 | MetaCyc_GH49_285_MONOMER or MetaCyc_GH49_328_MONOMER or MetaCyc_GH49_792_MONOMER or MetaCyc_GH49_248_MONOMER or MetaCyc_GH49_366_MONOMER or MetaCyc_GH49_446_MONOMER or MetaCyc_GH49_485_MONOMER or MetaCyc_GH49_704_MONOMER or MetaCyc_GH49_1325_MONOMER | -
MNXR37948_i | DNA <=> a nucleoside monophosphate | intracellular | 3.1.11.- | MetaCyc_GH49_285_MONOMER or MetaCyc_GH49_328_MONOMER | -
MNXR36394_i: 5'-ribonucleotide phosphohydrolase | H2O + a nucleoside monophosphate <=> ribonucleoside + phosphate | intracellular | 3.1.3.31, 3.1.3.5 | MetaCyc_GH49_972_MONOMER or MetaCyc_GH49_1203_MONOMER | -
MNXR61637_i | H2O + single-stranded DNA <=> a single-stranded oligodeoxyribonucleotide + a nucleoside monophosphate | intracellular | 3.1.11.6 | MetaCyc_GH49_1088_MONOMER or MetaCyc_GH49_1089_MONOMER | -
MNXR36946_i | H2O + ribonucleoside triphosphate <=> H(+) + diphosphate(3-) + a nucleoside monophosphate | intracellular | 3.6.1.19 | MetaCyc_GH49_589_MONOMER or MetaCyc_GH49_819_MONOMER | -
MNXR36848_i | a nucleoside monophosphate <=> RNase II degradation substrate mRNA | intracellular | 3.1.13.1 | MetaCyc_GH49_63_MONOMER or MetaCyc_GH49_1311_MONOMER or MetaCyc_GH49_210_MONOMER | -
MNXR37998_i | a tRNA precursor with a 5' extension and a long 3' trailer <=> a tRNA precursor with a 5' extension and a short 3' extension + a nucleoside monophosphate | intracellular | 3.1.13.1 | MetaCyc_GH49_63_MONOMER or MetaCyc_GH49_1311_MONOMER or MetaCyc_GH49_210_MONOMER | -
MNXR24313_i | a polycistronic tRNA precursor <=> a tRNA precursor with a 5' extension and a short 3' extension + a polycistronic tRNA precursor | intracellular | 3.1.26.12 | MetaCyc_GH49_63_MONOMER or MetaCyc_GH49_1311_MONOMER | -
MNXR19665_i | a tRNA precursor with a 5' extension and a short 3' extension <=> a single-stranded RNA + a tRNA precursor with a short 3' extension | intracellular | 3.1.26.5 | MetaCyc_GH49_63_MONOMER or MetaCyc_GH49_1311_MONOMER or MetaCyc_GH49_1398_MONOMER | -
MNXR24321_i | RNase E mRNA processing substrate <=> RNase E processing product mRNA + a single-stranded RNA | intracellular | 3.1.26.12 | MetaCyc_GH49_63_MONOMER or MetaCyc_GH49_1311_MONOMER | -
MNXR19661_i | RNase E degradation substrate mRNA <=> a single-stranded RNA | intracellular | 3.1.26.12 | MetaCyc_GH49_63_MONOMER or MetaCyc_GH49_1311_MONOMER | -
MNXR24322_i | 5S rRNA + 2 a single-stranded RNA <=> 9S rRNA | intracellular | 3.1.26.12 | MetaCyc_GH49_63_MONOMER or MetaCyc_GH49_1311_MONOMER | -
MNXR24323_i | RNase G degradation substrate mRNA <=> 2 a single-stranded RNA | intracellular | 3.1.26.12 | MetaCyc_GH49_63_MONOMER or MetaCyc_GH49_1311_MONOMER | -
MNXR24308_i | a tRNA precursor with a 5' extension <=> a single-stranded RNA + an uncharged tRNA | intracellular | 3.1.26.5 | MetaCyc_GH49_63_MONOMER or MetaCyc_GH49_1311_MONOMER or MetaCyc_GH49_1398_MONOMER | -
MNXR19663_i | RNase III mRNA processing substrate <=> RNase III processing product mRNA + 2 a single-stranded RNA | intracellular | 3.1.26.3 | MetaCyc_GH49_63_MONOMER or MetaCyc_GH49_1119_MONOMER or MetaCyc_GH49_1311_MONOMER or MetaCyc_GH49_1766_MONOMER | -
MNXR38002_i | a tRNA precursor with a short 3' extension <=> an uncharged tRNA + a nucleoside monophosphate | intracellular | 3.1.13.5 | - | -
MNXR38000_i | ribonucleoside diphosphate + an uncharged tRNA <=> a tRNA precursor with a short 3' extension + phosphate | intracellular | 2.7.7.56 | - | -
MNXR38004_i | a nucleoside monophosphate <=> mutated tRNA | intracellular | 3.1.13.1 | MetaCyc_GH49_210_MONOMER | -
MNXR37944_i | a tRNA precursor with a 5' extension and a long 3' trailer <=> a tRNA precursor with a 5' extension + a nucleoside monophosphate | intracellular | 3.1.13.1 | MetaCyc_GH49_210_MONOMER | -
MNXR37999_i | ribonucleoside diphosphate + a tRNA precursor with a 5' extension <=> a tRNA precursor with a 5' extension and a short 3' extension + phosphate | intracellular | 2.7.7.56 | - | -
MNXR38001_i | a tRNA precursor with a 5' extension and a short 3' extension <=> a tRNA precursor with a 5' extension + a nucleoside monophosphate | intracellular | 3.1.13.5 | - | -
MNXR61655_i | H2O + a RNA-DNA hybrid <=> DNA + a nucleoside monophosphate | intracellular | 3.1.26.4 | MetaCyc_GH49_1572_MONOMER or MetaCyc_GH49_12_MONOMER | -
MNXR61647_i | H2O + DNA <=> a 5'-phospho terminated DNA + a 3'-hydroxy terminated DNA | intracellular | 3.1.21.7 | MetaCyc_GH49_985_MONOMER | -
MNXR61938_i | DNA + NAD(+) + (deoxynucleotides)(m) <=> AMP + beta-nicotinamide D-ribonucleotide + (deoxynucleotides)(m) | intracellular | 6.5.1.2 | MetaCyc_GH49_878_MONOMER | -
MNXR24306_i | a polycistronic tRNA precursor <=> a polycistronic tRNA precursor + a tRNA precursor with a 5' extension and a long 3' trailer | intracellular | 3.1.26.12 | MetaCyc_GH49_63_MONOMER or MetaCyc_GH49_1311_MONOMER | -
MNXR62383_i | Geranylgeranyl diphosphate + 3 Isopentenyl diphosphate <=> 3 diphosphate(3-) + all-trans-Heptaprenyl diphosphate | intracellular | 2.5.1.- | MetaCyc_GH49_1255_MONOMER | -
MNXR55224_i | H(+) + 1,4-dihydroxy-2-naphthoate + all-trans-Octaprenyl diphosphate <=> diphosphate(3-) + CO(2) + 2-demethylmenaquinol-8 | intracellular | 2.5.1.74 | MetaCyc_GH49_1227_MONOMER | -
MNXR710_i | H(+) + S-adenosyl-L-homocysteine + menaquinol-8 <=> S-adenosyl-L-methionine + 2-demethylmenaquinol-8 | intracellular | 2.1.1.163 | MetaCyc_GH49_177_MONOMER | -
MNXR24277_i | S-adenosyl-L-homocysteine + a methylated ribosomal protein L11 <=> S-adenosyl-L-methionine + a non-methylated ribosomal protein L11 | intracellular | - | MetaCyc_GH49_1790_MONOMER | -
MNXR49698_i | S-adenosyl-L-homocysteine + a methylated methyl acceptor <=> S-adenosyl-L-methionine + a demethylated methyl acceptor | intracellular | 2.1.1.- | - | -
MNXR20781_i | S-adenosyl-L-methionine + an inactive ribonucleoside triphosphate reductase <=> an active ribonucleoside triphosphate reductase + 5'-deoxyadenosine + L-methionine zwitterion | intracellular | 1.97.1.- | MetaCyc_GH49_566_MONOMER | -
MNXR49040_i | H(+) + biotin + 2 5'-deoxyadenosine + 2 L-methionine zwitterion + an unsulfurated sulfur acceptor <=> dethiobiotin(1-) + 2 S-adenosyl-L-methionine + S-sulfanyl-[acceptor] | intracellular | 2.8.1.6 | MetaCyc_GH49_1600_MONOMER | -
MNXR49860_i | H(+) + S-adenosyl-L-homocysteine + 5'-deoxyadenosine + L-methionine zwitterion + an unsulfurated sulfur acceptor + 2-methylthio-N-6-isopentyl adenosine-37 tRNA <=> 2 S-adenosyl-L-methionine + N-6-isopentyl adenosine-37 tRNA + S-sulfanyl-[acceptor] | intracellular | 2.8.1.- | MetaCyc_GH49_281_MONOMER | -
MNXR49618_i | an L-cysteine desulfurase + S-sulfanyl-[acceptor] <=> an [L-cysteine desulfurase]-S-sulfanyl-L-cysteine + a sulfur acceptor | intracellular | - | MetaCyc_GH49_1176_MONOMER or MetaCyc_GH49_1504_MONOMER | -
MNXR22265_i | AMP + an L-cysteine desulfurase + a thiocarboxy-adenylated-[ThiS-Protein] <=> an [L-cysteine desulfurase]-S-sulfanyl-L-cysteine + a carboxy-adenylated-[ThiS sulfur-carrier protein] | intracellular | - | - | -
MNXR24160_i | L-cysteine zwitterion + an L-cysteine desulfurase <=> L-alanine zwitterion + an [L-cysteine desulfurase]-S-sulfanyl-L-cysteine | intracellular | 2.8.1.7 | MetaCyc_GH49_1176_MONOMER or MetaCyc_GH49_1504_MONOMER | -
MNXR49832_i | L-cysteine zwitterion + a [ThiI sulfur-carrier protein]-L-cysteine <=> a [ThiI sulfur-carrier protein]-S-sulfanylcysteine + L-alanine zwitterion | intracellular | 2.8.1.7 | MetaCyc_GH49_1176_MONOMER or MetaCyc_GH49_1504_MONOMER | -
MNXR24016_i | a ThiI sulfur-carrier protein + AMP + a thiocarboxy-adenylated-[ThiS-Protein] <=> a [ThiI sulfur-carrier protein]-S-sulfanylcysteine + a carboxy-adenylated-[ThiS sulfur-carrier protein] | intracellular | - | - | -
MNXR62633_i | H(+) + L-cysteine zwitterion + a sulfur acceptor <=> L-alanine zwitterion + S-sulfanyl-[acceptor] | intracellular | 2.8.1.7 | MetaCyc_GH49_1176_MONOMER or MetaCyc_GH49_1504_MONOMER | -
MNXR57541_i | H(+) + S-adenosyl-L-homocysteine + N1-methylguanine9 in tRNA <=> guanine9 in tRNA + S-adenosyl-L-methionine | intracellular | 2.1.1.221 | MetaCyc_GH49_1269_MONOMER | -
MNXR57540_i | H(+) + S-adenosyl-L-homocysteine + N1-methylguanine37 in tRNA <=> guanine37 in tRNA + S-adenosyl-L-methionine | intracellular | 2.1.1.228 | MetaCyc_GH49_1269_MONOMER | -
MNXR24120_i | 2 H(+) + an epoxyqueuosine34 in tRNA + adenine + L-methionine zwitterion <=> a 7-aminomethyl-7-deazaguanosine34 in tRNA + S-adenosyl-L-methionine | intracellular | 2.4.99.17 | MetaCyc_GH49_368_MONOMER | -
MNXR63854_i | 7-ammoniomethyl-7-deazaguanine + a guanine34 in tRNA <=> a 7-aminomethyl-7-deazaguanosine34 in tRNA + guanine | intracellular | 2.4.2.29 | MetaCyc_GH49_1261_MONOMER | -
MNXR62085_i | H(+) + queuine + a guanine34 in tRNA <=> guanine + queuosine at position 34 of a tRNA | intracellular | 2.4.2.29 | MetaCyc_GH49_1261_MONOMER | -
MNXR49556_i | an epoxyqueuosine34 in tRNA <=> queuosine at position 34 of a tRNA | intracellular | - | - | -
MNXR24172_i | H2O + guanosine <=> aldehydo-D-ribose + guanine | intracellular | 3.2.2.1 | - | -
MNXR5507_i | H2O + cytidine <=> aldehydo-D-ribose + cytosine | intracellular | 3.2.2.- | - | -
MNXR6175_i | H2O + uridine <=> uracil + aldehydo-D-ribose | intracellular | 3.2.2.3 | - | -
MNXR24255_i | beta-D-ribose <=> aldehydo-D-ribose | intracellular | - | - | -
MNXR20082_i | H2O + adenosine <=> adenine + aldehydo-D-ribose | intracellular | 3.2.2.7 | - | -
MNXR21687_i | 5'-deoxy-5'-fluoroadenosine + phosphate <=> 5-fluoro-5-deoxy-D-ribose-1-phosphate + adenine | intracellular | 2.4.2.1 | MetaCyc_GH49_1122_MONOMER or MetaCyc_GH49_1301_MONOMER | -
MNXR21688_i | 5-fluoro-5-deoxy-D-ribose-1-phosphate <=> 5-fluoro-5-deoxy-d-ribulose-1-phosphate | intracellular | 5.3.1.- | MetaCyc_GH49_16_MONOMER | -